Pyridoxal 5'-phosphate salvage in Taylorella asinigenitalis MCE3

Class: Cofactor metabolism. Proteins placed by automatic annotation (unreviewed entries).

Sub-pathway: pyridoxal 5'-phosphate from pyridoxine 5'-phosphate
Step 1 of 1: pyridoxal 5'-phosphate synthase (EC 1.4.3.5). Genes: pdxH (TASI_1318, G4QC92)
  pyridoxine 5'-phosphate + O2 = pyridoxal 5'-phosphate + H2O2 [RHEA:15149]
  pyridoxamine 5'-phosphate + O2 + H2O = pyridoxal 5'-phosphate + H2O2 + NH4(+) [RHEA:15817]
